Organism: Novosphingobium fuchskuhlense. Proteins placed by automatic annotation (unreviewed entries).

Member: molybdopterin synthase (EC 2.8.1.12). Genes: AQZ52_06850 (A0A117UY06)
  2 [molybdopterin-synthase sulfur-carrier protein]-C-terminal-Gly-aminoethanethioate + cyclic pyranopterin phosphate + H2O = molybdopterin + 2 [molybdopterin-synthase sulfur-carrier protein]-C-terminal Gly-Gly + 2 H(+) [RHEA:26333]
Member: molybdopterin molybdotransferase (EC 2.10.1.1). Genes: AQZ52_10670 (A0A117UV86)
  adenylyl-molybdopterin + molybdate = Mo-molybdopterin + AMP + H(+) [RHEA:35047]
Member: GTP 3',8-cyclase (EC 4.1.99.22). Genes: moaA (AQZ52_06840, A0A117UXY7)
  GTP + AH2 + S-adenosyl-L-methionine = (8S)-3',8-cyclo-7,8-dihydroguanosine 5'-triphosphate + 5'-deoxyadenosine + L-methionine + A + H(+) [RHEA:49576]
Member: cyclic pyranopterin monophosphate synthase (EC 4.6.1.17). Genes: moaC (AQZ52_10675, A0A117UUK3)
  (8S)-3',8-cyclo-7,8-dihydroguanosine 5'-triphosphate = cyclic pyranopterin phosphate + diphosphate [RHEA:49580]
Other members. Genes: AQZ52_11805 (A0A117UUY3)

Pathway: molybdopterin biosynthesis (cofactor biosynthesis) in Novosphingobium fuchskuhlense.
